Lysine metabolism in Endozoicomonas elysicola DSM 22380
Subsystem of EMBL GEMs Endozoicomonas elysicola DSM 22380, a genome-scale metabolic model of Endozoicomonas elysicola DSM 22380. It holds 16 reactions and 5 genes.
The model file names no subsystems; reactions are grouped by the subsystem or pathway that their identifiers have in BiGG, VMH, KEGG or MetaCyc, so a group may be only a fragment of its pathway.

1. Lysine oxygenase (LYSMO), EC 1.13.12.2
   L-Lysine + O2 => CO2 + H+ + H2O + 5-Aminopentanamide  (cytosol)

2. APENTAMAH, EC 3.5.1.30
   H2O + 5-Aminopentanamide => 5-Aminopentanoate + Ammonia  (cytosol)

3. 5-aminopentanoate:2-oxoglutarate aminotransferase (APTNAT), EC 2.6.1.48
   2-Oxoglutarate + 5-Aminopentanoate <=> L-Glutamate + 5-Oxopentanoate  (cytosol)

4. 2 aminoadipate transaminase (AATA), EC 2.6.1.39
   L-Glutamate + 2 Oxoadipate <=> 2-Oxoglutarate + L 2 Aminoadipate  (cytosol)

5. D Lysine2 oxoglutarate aminotransferase (DLYSOXGAT)
   2-Oxoglutarate + D-Lysine <=> D-Glutamate + 6-Amino-2-oxohexanoate  (cytosol)

6. PPD2CSPp spontaneous cyclization reaction (AOXHEXCYCL)
   6-Amino-2-oxohexanoate <=> H2O + Delta1-Piperideine-2-carboxylate  (cytosol)

7. L PipecolateNADP 2 oxidoreductase (1PPDCRc), EC 1.5.1.21
   H+ + NADPH + Delta1-Piperideine-2-carboxylate => NADP+ + L-Pipecolate  (cytosol)

8. L Pipecolateoxygen 1 6 oxidoreductase (LPCOXc), EC 1.5.3.7
   O2 + L-Pipecolate => H+ + Hydrogen peroxide + 2,3,4,5-Tetrahydropyridine-2-carboxylate  (cytosol)

9. AAPSAS (AADSACYCL), EC 1.2.1.31, 1.4.1.18
   H+ + H2O + 2,3,4,5-Tetrahydropyridine-2-carboxylate <=> L 2 Aminoadipate 6 semialdehyde  (cytosol)

10. L-aminoadipate-semialdehyde dehydrogenase (NADH) (AASAD3), EC 1.2.1.31
   H2O + NAD+ + L 2 Aminoadipate 6 semialdehyde => 2 H+ + NADH + L 2 Aminoadipate  (cytosol)

11. Glutarate-semialdehyde:NAD+ oxidoreductase (OXPTNDH), EC 1.2.1.20
   H2O + NAD+ + 5-Oxopentanoate => 2 H+ + NADH + Glutarate  (cytosol)
   Genes: WP_020581264.1 or WP_020583690.1

12. Glutaryl-CoA synthetase (GLCOAS), EC 6.2.1.6
   ATP + CoA + Glutarate => ADP + Phosphate + Glutaryl-CoA  (cytosol)
   Genes: WP_020583796.1

13. Glutaryl-CoA dehydrogenase (citosol) (GLUTCOADHc), EC 1.3.99.7
   FAD + H+ + Glutaryl-CoA => Crotonoyl-CoA + CO2 + FADH2  (cytosol)

14. Lysine racemase (LYSRC), EC 5.1.1.9
   L-Lysine <=> D-Lysine  (cytosol)

15. 2 Oxoadipatelipoamde 2 oxidoreductase decarboxylating and acceptor succinylating (OXOADLR), EC 1.2.4.2
   H+ + 2 Oxoadipate + Lipoamide => CO2 + S-Glutaryldihydrolipoamide  (cytosol)
   Genes: WP_020583793.1

16. Glutaryl CoAdihydrolipoamide S succinyltransferase (GLCOASYNT), EC 2.3.1.61
   CoA + S-Glutaryldihydrolipoamide => Dihydrolipoamide + Glutaryl-CoA  (cytosol)
   Genes: WP_026258434.1

Genes: WP_020583796.1, WP_026258434.1, WP_020583793.1, WP_020581264.1, WP_020583690.1